Transport, Inner Membrane in Solibacillus silvestris DSM 12223
Subsystem of EMBL GEMs Solibacillus silvestris DSM 12223, a genome-scale metabolic model of Solibacillus silvestris DSM 12223. It holds 108 reactions and 56 genes.
The model file names no subsystems; reactions are grouped by the subsystem or pathway that their identifiers have in BiGG, VMH, KEGG or MetaCyc, so a group may be only a fragment of its pathway.

- 1,2-Diacyl-sn-glycerol (didodecanoyl, n-C12:0) [periplasm] => 1,2-Diacyl-sn-glycerol (didodecanoyl, n-C12:0) [cytosol]. 1,2 diacylglycerol transport via flipping (periplasm to cytoplasm, n-C12:0), no gene assigned.
- 1,2-Diacyl-sn-glycerol (ditetradec-7-enoyl, n-C14:1) [periplasm] => 1,2-Diacyl-sn-glycerol (ditetradec-7-enoyl, n-C14:1) [cytosol]. 1,2 diacylglycerol transport via flipping (periplasm to cytoplasm, n-C14:1), no gene assigned.
- 1,2-Diacyl-sn-glycerol (dihexadec-9-enoyl, n-C16:1) [periplasm] => 1,2-Diacyl-sn-glycerol (dihexadec-9-enoyl, n-C16:1) [cytosol]. 1,2 diacylglycerol transport via flipping (periplasm to cytoplasm, n-C16:1), no gene assigned.
- 1,2-Diacyl-sn-glycerol (dioctadecanoyl, n-C18:0) [periplasm] => 1,2-Diacyl-sn-glycerol (dioctadecanoyl, n-C18:0) [cytosol]. 1,2 diacylglycerol transport via flipping (periplasm to cytoplasm, n-C18:0), no gene assigned.
- 1,2-Diacyl-sn-glycerol (dioctadec-11-enoyl, n-C18:1) [periplasm] => 1,2-Diacyl-sn-glycerol (dioctadec-11-enoyl, n-C18:1) [cytosol]. 1,2 diacylglycerol transport via flipping (periplasm to cytoplasm, n-C18:1), no gene assigned.
- 2-tetradec-7-enoyl-sn-glycerol 3-phosphate [periplasm] => 2-tetradec-7-enoyl-sn-glycerol 3-phosphate [cytosol]. 2-Acyl-sn-glycero-3-phosphatidate (n-C14:1) transporter via facilitated diffusion (periplasm), no gene assigned.
- 2-Acyl-sn-glycero-3-phosphoethanolamine (n-C14:1) [periplasm] => 2-Acyl-sn-glycero-3-phosphoethanolamine (n-C14:1) [cytosol]. 2-Acyl-sn-glycero-3-phosphoethanolamine (n-C14:1) transporter via facilitated diffusion (periplasm), no gene assigned.
- 2-Acyl-sn-glycero-3-phosphoethanolamine (n-C16:0) [periplasm] => 2-Acyl-sn-glycero-3-phosphoethanolamine (n-C16:0) [cytosol]. 2-Acyl-sn-glycero-3-phosphoethanolamine (n-C16:0) transporter via facilitated diffusion (periplasm), no gene assigned.
- 2-Acyl-sn-glycero-3-phosphoethanolamine (n-C18:0) [periplasm] => 2-Acyl-sn-glycero-3-phosphoethanolamine (n-C18:0) [cytosol]. 2-Acyl-sn-glycero-3-phosphoethanolamine (n-C18:0) transporter via facilitated diffusion (periplasm), no gene assigned.
- 2-Acyl-sn-glycero-3-phosphoglycerol (n-C12:0) [periplasm] => 2-Acyl-sn-glycero-3-phosphoglycerol (n-C12:0) [cytosol]. 2-Acyl-sn-glycero-3-phosphoglycerol (n-C12:0) transporter via facilitated diffusion (periplasm), no gene assigned.
- 2-Acyl-sn-glycero-3-phosphoglycerol (n-C18:1) [periplasm] => 2-Acyl-sn-glycero-3-phosphoglycerol (n-C18:1) [cytosol]. 2-Acyl-sn-glycero-3-phosphoglycerol (n-C18:1) transporter via facilitated diffusion (periplasm), no gene assigned.
- H+ [periplasm] + 3-Methylbutanoic acid [periplasm] => H+ [cytosol] + 3-Methylbutanoic acid [cytosol]. H+/Isovalerate symport (periplasm), encoded by WP_008408319.1.
- Sodium [periplasm] + 3-Methylbutanoic acid [periplasm] => Sodium [cytosol] + 3-Methylbutanoic acid [cytosol]. Na+/Isovalerate symport (periplasm), encoded by WP_008408319.1.
- H+ [periplasm] + 4-Hydroxybenzaldehyde [periplasm] => H+ [cytosol] + 4-Hydroxybenzaldehyde [cytosol]. 4-hydroxybenzoaldehyde transport in via proton symport  (periplasm), no gene assigned.
- H+ [periplasm] + 4-Hydroxyphenylacetate [periplasm] => H+ [cytosol] + 4-Hydroxyphenylacetate [cytosol]. 4 hydroxyphenylacetate transport in via proton symport periplasm, encoded by WP_008403214.1 or WP_008405295.1 or WP_008405399.1.
- Acetate [periplasm] + H+ [periplasm] <=> Acetate [cytosol] + H+ [cytosol]. Acetate reversible transport via proton symport (periplasm), encoded by WP_008408319.1.
- Acetate [periplasm] + Sodium [periplasm] <=> Acetate [cytosol] + Sodium [cytosol]. Na+/Acetate symport (periplasm), encoded by WP_008408319.1.
- ATP [cytosol] + H2O [cytosol] + D-Alanyl-D-alanine [periplasm] => ADP [cytosol] + D-Alanyl-D-alanine [cytosol] + H+ [cytosol] + Phosphate [cytosol]. D-alanyl-D-alanine (DalaDala) transport via ABC system (periplasm), encoded by WP_008405314.1 and WP_008405730.1 and WP_008405734.1 and WP_008405736.1 and WP_008405738.1.
- L-Alanine [periplasm] + H+ [periplasm] => L-Alanine [cytosol] + H+ [cytosol]. L-alanine transport in via proton symport (periplasm), encoded by WP_061550136.1.
- L-Arabinose [cytosol] + H+ [periplasm] => H+ [cytosol] + L-Arabinose [periplasm]. L-arabinose transport via proton antiport (periplasm), encoded by WP_008403780.1.
- ATP [cytosol] + H2O [cytosol] + L-Arginine [periplasm] => ADP [cytosol] + L-Arginine [cytosol] + H+ [cytosol] + Phosphate [cytosol]. L-arginine transport via ABC system (periplasm) (EC 3.6.3.21), encoded by WP_008406392.1 and WP_008406394.1.
- L-Aspartate [periplasm] + H+ [periplasm] => L-Aspartate [cytosol] + H+ [cytosol]. L-aspartate transport in via proton symport (periplasm), encoded by WP_008408618.1.
- Beta-Alanine [periplasm] + H+ [periplasm] => Beta-Alanine [cytosol] + H+ [cytosol]. Beta-alanine transport in via proton symport (periplasm), encoded by WP_061550136.1.
- ATP [cytosol] + H2O [cytosol] + Butanesulfonate [periplasm] => ADP [cytosol] + Butanesulfonate [cytosol] + H+ [cytosol] + Phosphate [cytosol]. Butanesulfonate transport via ABC system (periplasm), encoded by WP_008405139.1 and WP_008405140.1 and WP_008405142.1.
- Butyrate (n-C4:0) [periplasm] + H+ [periplasm] <=> Butyrate (n-C4:0) [cytosol] + H+ [cytosol]. Butyrate transport via proton symport, reversible (periplasm), encoded by WP_008408319.1.
- Butyrate (n-C4:0) [periplasm] + Sodium [periplasm] => Butyrate (n-C4:0) [cytosol] + Sodium [cytosol]. Butyrate transport via sodium symport (periplasm), encoded by WP_008408319.1.
- H+ [periplasm] + Benzyl alcohol [periplasm] => H+ [cytosol] + Benzyl alcohol [cytosol]. Benzyl alcohol transport in via proton symport (periplasm), no gene assigned.
- H+ [periplasm] + Benzoate [periplasm] => H+ [cytosol] + Benzoate [cytosol]. Benzoate transport in via proton symport (periplasm), encoded by WP_008406056.1.
- Catechol [periplasm] <=> Catechol [cytosol]. Catechol transport via diffusion   periplasm, no gene assigned.
- ATP [cytosol] + H2O [cytosol] + Cys-Gly [periplasm] => ADP [cytosol] + Cys-Gly [cytosol] + H+ [cytosol] + Phosphate [cytosol]. L-Cysteinylglycine (Cys-Gly) transport via ABC system (periplasm), encoded by WP_008405314.1 and WP_008405730.1 and WP_008405734.1 and WP_008405736.1 and WP_008405738.1.
- Citrate [periplasm] + H+ [periplasm] => Citrate [cytosol] + H+ [cytosol]. CITt kt, encoded by WP_008405291.1.
- CO2 [periplasm] <=> CO2 [cytosol]. CO2 transporter via diffusion (periplasm), spontaneous (no gene).
- Co2+ [cytosol] + H+ [periplasm] + Potassium [periplasm] => H+ [cytosol] + Potassium [cytosol] + Co2+ [periplasm]. Cobalt transport out via proton antiporter (periplasm), no gene assigned.
- D-Alanine [periplasm] + H+ [periplasm] => D-Alanine [cytosol] + H+ [cytosol]. D-alanine transport in via proton symport (periplasm), encoded by WP_061550136.1.
- H+ [periplasm] + D-Serine [periplasm] => H+ [cytosol] + D-Serine [cytosol]. D-serine transport in via proton symport (periplasm), encoded by WP_061550136.1.
- ATP [cytosol] + H2O [cytosol] + Ethanesulfonate [periplasm] => ADP [cytosol] + Ethanesulfonate [cytosol] + H+ [cytosol] + Phosphate [cytosol]. Ethanesulfonate transport via ABC system (periplasm), encoded by (WP_008405139.1 and WP_008405140.1 and WP_008405142.1) or (WP_008407750.1 and WP_008407751.1 and WP_008407752.1).
- Ethanol [periplasm] <=> Ethanol [cytosol]. Ethanol reversible transport via diffusion (periplasm), spontaneous (no gene).
- GTP [cytosol] + H2O [cytosol] + Fe2+ [periplasm] => Fe2+ [cytosol] + GDP [cytosol] + H+ [cytosol] + Phosphate [cytosol]. Iron (II) transport via ABC system (GTP) (periplasm), encoded by WP_008408360.1.
- GTP [cytosol] + H2O [cytosol] + Fe3+ [periplasm] => Fe3+ [cytosol] + GDP [cytosol] + H+ [cytosol] + Phosphate [cytosol]. Iron (III) transport via ABC system (GTP) (periplasm), encoded by WP_008408360.1.
- ATP [cytosol] + Enterochelin [cytosol] + H2O [cytosol] => ADP [cytosol] + H+ [cytosol] + Phosphate [cytosol] + Enterochelin [periplasm]. Enterochelin transport2 via ABC system periplasm, encoded by WP_008404281.1.
- D-Fructuronate [periplasm] + H+ [periplasm] <=> D-Fructuronate [cytosol] + H+ [cytosol]. D-fructuronate transport via proton symport, reversible (periplasm), encoded by WP_008405615.1.
- L-Galactonate [periplasm] + H+ [periplasm] => L-Galactonate [cytosol] + H+ [cytosol]. L-galactonate transport via proton symport (periplasm), encoded by WP_008405399.1.
- D-Galactarate [periplasm] + H+ [periplasm] <=> D-Galactarate [cytosol] + H+ [cytosol]. D-galactarte transport via proton symport, reversible (periplasm), encoded by WP_008405399.1.
- D-Gluconate [periplasm] + H+ [periplasm] <=> D-Gluconate [cytosol] + H+ [cytosol]. D-gluconate transport via proton symport, reversible (periplasm), encoded by WP_008405615.1 or WP_008405705.1.
- D-Glucarate [periplasm] + H+ [periplasm] <=> D-Glucarate [cytosol] + H+ [cytosol]. D-glucarate transport via proton symport, reversible (periplasm), encoded by WP_008405399.1.
- L-Glutamate [periplasm] + H+ [periplasm] <=> L-Glutamate [cytosol] + H+ [cytosol]. L-glutamate transport via proton symport, reversible (periplasm), encoded by WP_008408618.1.
- Glycerol [cytosol] <=> Glycerol [periplasm]. Glycerol transport via channel (periplasm), spontaneous (no gene).
- Glycine [periplasm] + H+ [periplasm] => Glycine [cytosol] + H+ [cytosol]. Glycine transport in via proton symport (periplasm), encoded by WP_061550136.1.
- H2O [periplasm] <=> H2O [cytosol]. H2O transport via diffusion (periplasm), spontaneous (no gene).
- H+ [periplasm] + Hexanoate (n-C6:0) [periplasm] <=> H+ [cytosol] + Hexanoate (n-C6:0) [cytosol]. Hexanoate transport via proton symport, reversible (periplasm), no gene assigned.
- ATP [cytosol] + H2O [cytosol] + L-Histidine [periplasm] => ADP [cytosol] + H+ [cytosol] + L-Histidine [cytosol] + Phosphate [cytosol]. L-histidine transport via ABC system (periplasm) (EC 3.6.3.21), encoded by WP_008406392.1 and WP_008406394.1.
- H+ [periplasm] + Isocitrate [periplasm] <=> H+ [cytosol] + Isocitrate [cytosol]. ICITt kt, encoded by WP_008405291.1.
- ATP [cytosol] + H2O [cytosol] + Isethionic acid [periplasm] => ADP [cytosol] + H+ [cytosol] + Isethionic acid [cytosol] + Phosphate [cytosol]. Isethionate transport via ABC system (periplasm), encoded by (WP_008405139.1 and WP_008405140.1 and WP_008405142.1) or (WP_008407750.1 and WP_008407751.1 and WP_008407752.1).
- L-alanine-L-glutamate [periplasm] + H+ [periplasm] => L-alanine-L-glutamate [cytosol] + H+ [cytosol]. L-alanyl-L-glutamate transport in via proton symport (periplasm), encoded by WP_008405846.1.
- ATP [cytosol] + H2O [cytosol] + L-Cysteate [periplasm] => ADP [cytosol] + H+ [cytosol] + Phosphate [cytosol] + L-Cysteate [cytosol]. L-cysteate transport via ABC system (periplasm), encoded by WP_008405139.1 and WP_008405140.1 and WP_008405142.1.
- Melibiose [cytosol] + H+ [periplasm] => H+ [cytosol] + Melibiose [periplasm]. Melibiose transport in via antiport (periplasm), encoded by WP_008403780.1.
- Methanol [periplasm] <=> Methanol [cytosol]. Methanol reversible transport via diffusion (periplasm), spontaneous (no gene).
- ATP [cytosol] + H2O [cytosol] + Methanesulfonate [periplasm] => ADP [cytosol] + H+ [cytosol] + Methanesulfonate [cytosol] + Phosphate [cytosol]. Methanesulfonate transport via ABC system (periplasm), encoded by (WP_008405139.1 and WP_008405140.1 and WP_008405142.1) or (WP_008407750.1 and WP_008407751.1 and WP_008407752.1).
- Nickel [cytosol] + H+ [periplasm] + Potassium [periplasm] => H+ [cytosol] + Potassium [cytosol] + Nickel [periplasm]. Nickel transport out via antiport (periplasm), no gene assigned.
- Formate [cytosol] + Oxalate [periplasm] <=> Oxalate [cytosol] + Formate [periplasm]. Oxalate:Formate antiporter (periplasm), encoded by WP_008406185.1.
- ATP [cytosol] + H2O [cytosol] + 1,2-didodecanoyl-sn-glycerol 3-phosphate [cytosol] => ADP [cytosol] + H+ [cytosol] + Phosphate [cytosol] + 1,2-didodecanoyl-sn-glycerol 3-phosphate [periplasm]. Phosphatidate transport via ABC system (n-C12:0, periplasm), encoded by WP_008406701.1 or WP_039966836.1.
- ATP [cytosol] + H2O [cytosol] + 1,2-ditetradecanoyl-sn-glycerol 3-phosphate [cytosol] => ADP [cytosol] + H+ [cytosol] + Phosphate [cytosol] + 1,2-ditetradecanoyl-sn-glycerol 3-phosphate [periplasm]. Phosphatidate transport via ABC system (n-C14:0, periplasm), encoded by WP_008406701.1 or WP_039966836.1.
- ATP [cytosol] + H2O [cytosol] + 1,2-ditetradec-7-enoyl-sn-glycerol 3-phosphate [cytosol] => ADP [cytosol] + H+ [cytosol] + Phosphate [cytosol] + 1,2-ditetradec-7-enoyl-sn-glycerol 3-phosphate [periplasm]. Phosphatidate transport via ABC system (n-C14:1, periplasm), encoded by WP_008406701.1 or WP_039966836.1.
- ATP [cytosol] + H2O [cytosol] + 1,2-dihexadecanoyl-sn-glycerol 3-phosphate [cytosol] => ADP [cytosol] + H+ [cytosol] + Phosphate [cytosol] + 1,2-dihexadecanoyl-sn-glycerol 3-phosphate [periplasm]. Phosphatidate transport via ABC system (n-C16:0, periplasm), encoded by WP_008406701.1 or WP_039966836.1.
- ATP [cytosol] + H2O [cytosol] + 1,2-dihexadec-9-enoyl-sn-glycerol 3-phosphate [cytosol] => ADP [cytosol] + H+ [cytosol] + Phosphate [cytosol] + 1,2-dihexadec-9-enoyl-sn-glycerol 3-phosphate [periplasm]. Phosphatidate transport via ABC system (n-C16:1, periplasm), encoded by WP_008406701.1 or WP_039966836.1.
- ATP [cytosol] + H2O [cytosol] + 1,2-dioctadecanoyl-sn-glycerol 3-phosphate [cytosol] => ADP [cytosol] + H+ [cytosol] + Phosphate [cytosol] + 1,2-dioctadecanoyl-sn-glycerol 3-phosphate [periplasm]. Phosphatidate transport via ABC system (n-C18:0, periplasm), encoded by WP_008406701.1 or WP_039966836.1.
- ATP [cytosol] + H2O [cytosol] + 1,2-dioctadec-11-enoyl-sn-glycerol 3-phosphate [cytosol] => ADP [cytosol] + H+ [cytosol] + Phosphate [cytosol] + 1,2-dioctadec-11-enoyl-sn-glycerol 3-phosphate [periplasm]. Phosphatidate transport via ABC system (n-C18:1, periplasm), encoded by WP_008406701.1 or WP_039966836.1.
- ATP [cytosol] + H2O [cytosol] + Phosphatidylethanolamine (didodecanoyl, n-C12:0) [cytosol] => ADP [cytosol] + H+ [cytosol] + Phosphate [cytosol] + Phosphatidylethanolamine (didodecanoyl, n-C12:0) [periplasm]. Phosphatidylethanolamine transport via ABC system (n-C12:0, periplasm), encoded by WP_008406701.1 or WP_008409023.1 or WP_039966836.1.
- ATP [cytosol] + H2O [cytosol] + Phosphatidylethanolamine (ditetradecanoyl, n-C14:0) [cytosol] => ADP [cytosol] + H+ [cytosol] + Phosphate [cytosol] + Phosphatidylethanolamine (ditetradecanoyl, n-C14:0) [periplasm]. Phosphatidylethanolamine transport via ABC system (n-C14:0, periplasm), encoded by WP_008406701.1 or WP_039966836.1.
- ATP [cytosol] + H2O [cytosol] + Phosphatidylethanolamine (ditetradec-7-enoyl, n-C14:1) [cytosol] => ADP [cytosol] + H+ [cytosol] + Phosphate [cytosol] + Phosphatidylethanolamine (ditetradec-7-enoyl, n-C14:1) [periplasm]. Phosphatidylethanolamine transport via ABC system (n-C14:1, periplasm), encoded by WP_008406701.1 or WP_039966836.1.
- ATP [cytosol] + H2O [cytosol] + Phosphatidylethanolamine (dihexadecanoyl, n-C16:0) [cytosol] => ADP [cytosol] + H+ [cytosol] + Phosphate [cytosol] + Phosphatidylethanolamine (dihexadecanoyl, n-C16:0) [periplasm]. Phosphatidylethanolamine transport via ABC system (n-C16:0, periplasm), encoded by WP_008406701.1 or WP_008409023.1 or WP_039966836.1.
- ATP [cytosol] + H2O [cytosol] + Phosphatidylethanolamine (dihexadec-9enoyl, n-C16:1) [cytosol] => ADP [cytosol] + H+ [cytosol] + Phosphate [cytosol] + Phosphatidylethanolamine (dihexadec-9enoyl, n-C16:1) [periplasm]. Phosphatidylethanolamine transport via ABC system (n-C16:1, periplasm), encoded by WP_008406701.1 or WP_008409023.1 or WP_039966836.1.
- ATP [cytosol] + H2O [cytosol] + Phosphatidylethanolamine (dioctadecanoyl, n-C18:0) [cytosol] => ADP [cytosol] + H+ [cytosol] + Phosphate [cytosol] + Phosphatidylethanolamine (dioctadecanoyl, n-C18:0) [periplasm]. Phosphatidylethanolamine transport via ABC system (n-C18:0, periplasm), encoded by WP_008406701.1 or WP_008409023.1 or WP_039966836.1.
- ATP [cytosol] + H2O [cytosol] + Phosphatidylethanolamine (dioctadec-11-enoyl, n-C18:1) [cytosol] => ADP [cytosol] + H+ [cytosol] + Phosphate [cytosol] + Phosphatidylethanolamine (dioctadec-11-enoyl, n-C18:1) [periplasm]. Phosphatidylethanolamine transport via ABC system (n-C18:1, periplasm), encoded by WP_008406701.1 or WP_008409023.1 or WP_039966836.1.
- ATP [cytosol] + H2O [cytosol] + Phosphatidylglycerol (didodecanoyl, n-C12:0) [cytosol] => ADP [cytosol] + H+ [cytosol] + Phosphate [cytosol] + Phosphatidylglycerol (didodecanoyl, n-C12:0) [periplasm]. Phosphatidylglycerol transport via ABC system (n-C12:0, periplasm), encoded by WP_008406701.1 or WP_039966836.1.
- ATP [cytosol] + H2O [cytosol] + Phosphatidylglycerol (dioctadec-11-enoyl, n-C18:1) [cytosol] => ADP [cytosol] + H+ [cytosol] + Phosphate [cytosol] + Phosphatidylglycerol (dioctadec-11-enoyl, n-C18:1) [periplasm]. Phosphatidylglycerol transport via ABC system (n-C18:1, periplasm), encoded by WP_008406701.1 or WP_039966836.1.
- ATP [cytosol] + H2O [cytosol] + Phosphatidylglycerophosphate (didodecanoyl, n-C12:0) [cytosol] => ADP [cytosol] + H+ [cytosol] + Phosphate [cytosol] + Phosphatidylglycerophosphate (didodecanoyl, n-C12:0) [periplasm]. Phosphatidylglycerophosphate transport via ABC system (n-C12:0, periplasm), encoded by WP_008406701.1 or WP_008409023.1 or WP_039966836.1.
- ATP [cytosol] + H2O [cytosol] + Protoheme [cytosol] => ADP [cytosol] + H+ [cytosol] + Phosphate [cytosol] + Protoheme [periplasm]. Protoheme transport via ABC system (periplasm) (EC 3.6.3.41), encoded by WP_008405238.1 and WP_008405239.1 and WP_008407677.1.
- Sodium [periplasm] + (R)-Pantothenate [periplasm] => Sodium [cytosol] + (R)-Pantothenate [cytosol]. Pantothenate sodium symporter (periplasm), encoded by WP_008407111.1.
- H+ [periplasm] + Propionate (n-C3:0) [periplasm] => H+ [cytosol] + Propionate (n-C3:0) [cytosol]. H+/Propionate symporter (periplasm), encoded by WP_008408319.1.
- Sodium [periplasm] + Propionate (n-C3:0) [periplasm] => Sodium [cytosol] + Propionate (n-C3:0) [cytosol]. Na+/Propionate symporter (periplasm), encoded by WP_008408319.1.
- H+ [periplasm] + Phenylpropanoate [periplasm] <=> H+ [cytosol] + Phenylpropanoate [cytosol]. 3-phenylpropionate transport via proton symport, reversible (periplasm), encoded by WP_008407659.1.
- ATP [cytosol] + H2O [cytosol] + L-Prolinylglycine [periplasm] => ADP [cytosol] + H+ [cytosol] + Phosphate [cytosol] + L-Prolinylglycine [cytosol]. L-Prolinylglycine (Pro-Gly) transport via ABC system (periplasm), encoded by WP_008405314.1 and WP_008405730.1 and WP_008405734.1 and WP_008405736.1 and WP_008405738.1.
- ATP [cytosol] + H2O [cytosol] + Putrescine [periplasm] => ADP [cytosol] + H+ [cytosol] + Phosphate [cytosol] + Putrescine [cytosol]. Putrescine transport via ABC system (periplasm) (EC 3.6.3.31), encoded by WP_008406018.1.
- H+ [periplasm] + Pyruvate [periplasm] <=> H+ [cytosol] + Pyruvate [cytosol]. Pyruvate reversible transport via proton symport (periplasm), encoded by WP_008408319.1.
- Sodium [periplasm] + Pyruvate [periplasm] => Sodium [cytosol] + Pyruvate [cytosol]. Pyruvate transport via sodium symport, encoded by WP_008408319.1.
- ATP [cytosol] + H2O [cytosol] + D-Ribose [periplasm] => ADP [cytosol] + H+ [cytosol] + Phosphate [cytosol] + D-Ribose [cytosol]. D-ribose transport via ABC system (periplasm) (EC 3.6.3.17), encoded by WP_008403210.1 or (WP_008404577.1 and WP_008408347.1 and WP_008408348.1 and WP_008408352.1).
- ATP [cytosol] + H2O [cytosol] + Salmochelin-S4 [cytosol] => ADP [cytosol] + H+ [cytosol] + Phosphate [cytosol] + Salmochelin-S4 [periplasm]. Salmochelin S4 transport via ABC system periplasm, encoded by WP_008404281.1.
- H+ [periplasm] + L-Serine [periplasm] <=> H+ [cytosol] + L-Serine [cytosol]. L-serine reversible transport via proton symport (periplasm), no gene assigned.
- Sodium [periplasm] + L-Serine [periplasm] => Sodium [cytosol] + L-Serine [cytosol]. L-serine via sodium symport (periplasm), encoded by WP_008405993.1.
- ATP [cytosol] + H2O [cytosol] + Sulfoacetate [periplasm] => ADP [cytosol] + H+ [cytosol] + Phosphate [cytosol] + Sulfoacetate [cytosol]. Sulfoacetate transport via ABC system (periplasm), encoded by WP_008405139.1 and WP_008405140.1 and WP_008405142.1.
- ATP [cytosol] + H2O [cytosol] + Taurine [periplasm] => ADP [cytosol] + H+ [cytosol] + Phosphate [cytosol] + Taurine [cytosol]. Taurine transport via ABC system (periplasm) (EC 3.6.3.36), encoded by (WP_008405139.1 and WP_008405140.1 and WP_008405142.1) or (WP_008407750.1 and WP_008407751.1 and WP_008407752.1).
- H+ [periplasm] + L-Threonine [periplasm] <=> H+ [cytosol] + L-Threonine [cytosol]. L-threonine reversible transport via proton symport (periplasm), no gene assigned.
- Sodium [periplasm] + L-Threonine [periplasm] => Sodium [cytosol] + L-Threonine [cytosol]. L-threonine  via sodium symport (periplasm), encoded by WP_008405993.1.
- H+ [periplasm] + L-Tyrosine [periplasm] <=> H+ [cytosol] + L-Tyrosine [cytosol]. L-tyrosine reversible transport via proton symport (periplasm), encoded by WP_008404658.1.
- H+ [periplasm] + 4-Hydroxybenzoate [periplasm] <=> 4-Hydroxybenzoate [cytosol] + H+ [cytosol]. UHBZ1t LPAREN pp RPAREN, no gene assigned.
- H+ [periplasm] + L-Valine [periplasm] <=> H+ [cytosol] + L-Valine [cytosol]. L-valine reversible transport via proton symport (periplasm), no gene assigned.
- ATP [cytosol] + H2O [cytosol] + L-Cysteine [periplasm] => ADP [cytosol] + L-Cysteine [cytosol] + H+ [cytosol] + Phosphate [cytosol]. L-cysteine uptake via ABC system (periplasm) (EC 3.6.3.21), encoded by WP_008406276.1 and WP_008406278.1 and WP_008407528.1.
- L-Cysteine [cytosol] => L-Cysteine [periplasm]. L-cysteine export via facilitated transport, encoded by WP_008405417.1.
- H+ [periplasm] + D Arabinose [periplasm] => H+ [cytosol] + D Arabinose [cytosol]. D-arabinose transport via proton symport (periplasm), no gene assigned.
- H+ [periplasm] + D Arabinose [cytosol] => H+ [cytosol] + D Arabinose [periplasm]. D-arabinose transport via proton antiport (periplasm), encoded by WP_008403780.1 or WP_008405614.1.
- ATP [cytosol] + Reduced glutathione [cytosol] + H2O [cytosol] => ADP [cytosol] + H+ [cytosol] + Phosphate [cytosol] + Reduced glutathione [periplasm]. Glutathione export via ABC system (cytoplasm to periplasm), encoded by WP_008403784.1.
- ATP [cytosol] + H2O [cytosol] + Reduced glutathione [periplasm] => ADP [cytosol] + Reduced glutathione [cytosol] + H+ [cytosol] + Phosphate [cytosol]. Reduced glutathione via ABC system (periplasm), encoded by WP_008403661.1 and WP_008405321.1 and WP_008405322.1 and WP_008405324.1.
- Lactose [cytosol] + H+ [periplasm] => H+ [cytosol] + Lactose [periplasm]. Lactose transport via proton aniport (periplasm), encoded by WP_008403780.1.
- H+ [periplasm] + Lactose [periplasm] <=> H+ [cytosol] + Lactose [cytosol]. Lactose transport via proton symport (periplasm), no gene assigned.
- ATP [cytosol] + H2O [cytosol] + L-Lysine [periplasm] => ADP [cytosol] + H+ [cytosol] + L-Lysine [cytosol] + Phosphate [cytosol]. L-lysine transport via ABC system (periplasm) (EC 3.6.3.21), encoded by WP_008406392.1 and WP_008406394.1.
- L-Lysine [cytosol] + H+ [periplasm] => H+ [cytosol] + L-Lysine [periplasm]. L-lysine transport out via proton antiport (cytoplasm to periplasm), encoded by WP_008403733.1.
- H+ [periplasm] + L-Lysine [periplasm] => H+ [cytosol] + L-Lysine [cytosol]. L-lysine transport in via proton symport (periplasm), encoded by WP_008408002.1.